A KEGG organism pathway
Organism: Candidatus Bathyarchaeota archaeon BA2 (Prokaryotes > Archaea > Bathyarchaeota > unclassified Bathyarchaeota)
Genes are placed on KEGG's reference pathway by orthology. The organism may not use every step.
Only part of this genome's gene assignments is listed here.

[Reactions]
- 3-Oxoadipyl-CoA => Succinyl-CoA + Acetyl-CoA. Succinyl-CoA + Acetyl-CoA <=> CoA + 3-Oxoadipyl-CoA (R00829, EC 2.3.1.16). Catalysed by acetyl-CoA acyltransferase: AOA66_0868.
- 3-Oxopimeloyl-CoA => Glutaryl-CoA. 3-Oxopimeloyl-CoA + CoA <=> Glutaryl-CoA + Acetyl-CoA (R05586, EC 2.3.1.16). Catalysed by acetyl-CoA acyltransferase: AOA66_0868.
- Acetoacetyl-CoA => Acetyl-CoA. 2 Acetyl-CoA <=> CoA + Acetoacetyl-CoA (R00238, EC 2.3.1.16, 2.3.1.9). Catalysed by acetyl-CoA C-acetyltransferase: AOA66_0391; acetyl-CoA acyltransferase: AOA66_0868.

Name of this pathway: Benzoate degradation - Candidatus Bathyarchaeota archaeon BA2
KEGG pathway barb00362
Class: Metabolism > Xenobiotics biodegradation and metabolism
